One subsystem of EMBL GEMs Nostoc calcicola FACHB 389, a genome-scale metabolic model of Nostoc calcicola FACHB 389: 4 reactions and 9 genes.
The model file names no subsystems; reactions are grouped by the subsystem or pathway that their identifiers have in BiGG, VMH, KEGG or MetaCyc, so a group may be only a fragment of its pathway.

1. Methylglyoxal synthase, EC 4.2.3.3
   Dihydroxyacetone phosphate → Methylglyoxal + Phosphate  (cytosol)
   Genes: WP_073645159.1 or WP_084177828.1 (can also be spontaneous)

2. Aldose reductase (methylglyoxal), EC 1.1.1.-
   H+ + Methylglyoxal + Nicotinamide adenine dinucleotide phosphate - reduced → Acetol + Nicotinamide adenine dinucleotide phosphate  (cytosol)
   Genes: WP_073640295.1 or WP_073642792.1 or WP_073645247.1

3. Lactoylglutathione lyase, EC 4.4.1.5
   Reduced glutathione + Methylglyoxal → (R)-S-Lactoylglutathione  (cytosol)
   Genes: WP_073639463.1 or WP_073639970.1

4. Hydroxyacylglutathione hydrolase, EC 3.1.2.6
   H2O + (R)-S-Lactoylglutathione → Reduced glutathione + H+ + D-Lactate  (cytosol)
   Genes: WP_073639479.1 or WP_073643141.1

Subsystem: Methylglyoxal Metabolism